Organism: Cucumis sativus
Source: MapMan bin assignment (MapMan store resource 536)

Genes assigned to this bin (1):
- csav3_1g000560

MapMan bin: Amino acid metabolism > pyruvate group amino acid biosynthesis > pyruvate-derived amino acids > acetolactate synthase complex > catalytic subunit
Identifier: 4.3.2.1.1
Parent bin: Amino acid metabolism > pyruvate group amino acid biosynthesis > pyruvate-derived amino acids > acetolactate synthase complex
